L-kynurenine degradation in Marinoscillum furvescens DSM 4134

Class: Amino-acid degradation. Proteins placed by automatic annotation (unreviewed entries).

Sub-pathway: L-alanine and anthranilate from L-kynurenine
Step 1 of 1: kynureninase (EC 3.7.1.3). Genes: kynU (C7460_12440, A0A3D9KXG1)
  3-hydroxy-L-kynurenine + H2O = 3-hydroxyanthranilate + L-alanine + H(+) [RHEA:25143]
  L-kynurenine + H2O = anthranilate + L-alanine + H(+) [RHEA:16813]
